A KEGG organism pathway
Organism: Turicibacter bilis (Prokaryotes > Bacteria > other Bacillota > Turicibacter)
The steps and any description are KEGG's general ones. This genome's genes are matched to them by orthology.

Reaction sequence 1 (genes listed for only part of it)
(1) D-Ribulose 5-phosphate + Formaldehyde => D-arabino-Hex-3-ulose 6-phosphate. Reaction R05338. No gene is listed for this step.
(2) D-arabino-Hex-3-ulose 6-phosphate => D-Fructose 6-phosphate. Reaction R05339. No gene is listed for this step.
(3) D-Fructose 6-phosphate => D-Fructose 1,6-bisphosphate. ATP + D-Fructose 6-phosphate <=> ADP + D-Fructose 1,6-bisphosphate (R00756, EC 2.7.1.11). Catalysed by 6-phosphofructokinase 1: pfkA (J0J69_05540).
(4) D-Fructose 1,6-bisphosphate <=> D-Glyceraldehyde 3-phosphate. D-Fructose 1,6-bisphosphate <=> Glycerone phosphate + D-Glyceraldehyde 3-phosphate (R01068, EC 4.1.2.13). Catalysed by fructose-bisphosphate aldolase, class II: fba (J0J69_10860).

Further reactions
  Glycine => L-Serine. 5,10-Methylenetetrahydrofolate + Glycine + H2O <=> Tetrahydrofolate + L-Serine (R00945, EC 2.1.2.1). Catalysed by glycine hydroxymethyltransferase: J0J69_09330.
  2-Phospho-D-glycerate <=> Phosphoenolpyruvate. 2-Phospho-D-glycerate <=> Phosphoenolpyruvate + H2O (R00658, EC 4.2.1.11). Catalysed by enolase 1/2/3: eno (J0J69_10680).
  Acetate <=> Acetyl phosphate. ATP + Acetate <=> ADP + Acetyl phosphate (R00315, EC 2.7.2.1). Catalysed by acetate kinase: J0J69_05555.
  Acetyl phosphate <=> Acetyl-CoA. Acetyl-CoA + Orthophosphate <=> CoA + Acetyl phosphate (R00230, EC 2.3.1.8). Catalysed by phosphate acetyltransferase: pta (J0J69_08555).
  D-Fructose 1,6-bisphosphate => D-Fructose 6-phosphate. D-Fructose 1,6-bisphosphate + H2O <=> D-Fructose 6-phosphate + Orthophosphate (R00762, EC 3.1.3.11). Catalysed by fructose-1,6-bisphosphatase II: glpX (J0J69_09435).
  CO2 <=> CO. CO + H2O + 2 Oxidized ferredoxin <=> CO2 + 2 Reduced ferredoxin + 2 H+ (R07157, EC 1.2.7.4). Catalysed by anaerobic carbon-monoxide dehydrogenase iron sulfur subunit: J0J69_00860.
  L-Serine => 5,10-Methylenetetrahydromethanopterin. L-Serine + 5,6,7,8-Tetrahydromethanopterin <=> 5,10-Methylenetetrahydromethanopterin + Glycine + H2O (R09099, EC 2.1.2.1). Catalysed by glycine hydroxymethyltransferase: J0J69_09330.
  2-Phospho-D-glycerate <=> 3-Phospho-D-glycerate (R01518, EC 5.4.2.11, 5.4.2.12). Catalysed by 2,3-bisphosphoglycerate-dependent phosphoglycerate mutase: gpmA (J0J69_08975); 2,3-bisphosphoglycerate-independent phosphoglycerate mutase: J0J69_10670.

Name of this pathway: Methane metabolism - Turicibacter bilis
KEGG pathway tbb00680
Class: Metabolism > Energy metabolism
